A KEGG organism pathway
Organism: Tepidiforma bonchosmolovskayae (Prokaryotes > Bacteria > Chloroflexota > Tepidiforma)
Genes are placed on KEGG's reference pathway by orthology. The organism may not use every step.

Reactions:
* D-Glucose 1-phosphate => dTDP-glucose. dTTP + D-Glucose 1-phosphate <=> Diphosphate + dTDP-glucose (R02328, EC 2.7.7.24). Catalysed by glucose-1-phosphate thymidylyltransferase: Tbon_03625.
* dTDP-glucose => dTDP-4-oxo-6-deoxy-D-glucose. dTDP-glucose <=> dTDP-4-oxo-6-deoxy-D-glucose + H2O (R06513, EC 4.2.1.46). Catalysed by dTDP-glucose 4,6-dehydratase: rfbB (Tbon_03630).

Compounds on the reference map, across all species:
D-Glucose 1-phosphate; dTDP-glucose; dTDP-4-amino-4,6-dideoxy-D-glucose; Acarbose; dTDP-4-oxo-6-deoxy-D-glucose; Validamycin A; 2-epi-5-epi-Valiolone; 2-epi-5-epi-Valiolone 7-phosphate; 5-epi-Valiolone 7-phosphate; 5-epi-Valiolone; 2-Keto-5-epi-valiolone; Valienone; Valienone 7-phosphate; Salbostatin; Cetoniacytone A; Validoxylamine A; alpha-D-Sedoheptulopyranose 7-phosphate; Acarbose 7IV-phosphate; 5-epi-Valiolol 7-phosphate; 1-epi-Valienol 7-phosphate; 1,7-Diphospho-1-epi-valienol; NDP-1-epi-valienol 7-phosphate; dTDP-acarviose-7-phosphate; 1-epi-Valienol 1-phosphate; NDP-1-epi-valienol; Salbostatin 6'-phosphate; Validamine 7-phosphate; Validone 7-phosphate; Validoxylamine A 7'-phosphate; 2-Amino-5-epi-valiolone; 2-Aminovalienone; Cetoniacytone B; Validamycin B; Valienol 1-phosphate; GDP-valienol; Valienol 7-phosphate

The pathway described above: Acarbose and validamycin biosynthesis - Tepidiforma bonchosmolovskayae
KEGG pathway tbh00525
Class: Metabolism > Biosynthesis of other secondary metabolites

Related pathways:
* Pentose phosphate pathway; Amino sugar and nucleotide sugar metabolism
